Phosphatidylethanolamine biosynthesis in Streptomyces seoulensis

Class: Phospholipid metabolism. Proteins placed by automatic annotation (unreviewed entries).

Sub-pathway: phosphatidylethanolamine from CDP-diacylglycerol
Step 2 of 2: phosphatidylserine decarboxylase (EC 4.1.1.65). Genes: psd (D0Z67_24030, A0A4P6TZH9)
  a 1,2-diacyl-sn-glycero-3-phospho-L-serine + H(+) = a 1,2-diacyl-sn-glycero-3-phosphoethanolamine + CO2 [RHEA:20828]
